Pathway: Biosynthesis of various alkaloids - Bartonella apis
KEGG pathway bapi00996
Organism: Bartonella apis (Prokaryotes > Bacteria > Alphaproteobacteria > Bartonella)
The steps and any description are KEGG's general ones. This genome's genes are matched to them by orthology.
Class: Metabolism > Biosynthesis of other secondary metabolites

Reactions
- Feruloyl-CoA => 4-Hydroxy-3-methoxyphenyl-beta-hydroxypropanoyl-CoA. Feruloyl-CoA + H2O <=> 4-Hydroxy-3-methoxyphenyl-beta-hydroxypropanoyl-CoA (R05772, EC 4.1.2.61). Catalysed by feruloyl-CoA hydratase/lyase: BBC0122_015010.
- 4-Hydroxy-3-methoxyphenyl-beta-hydroxypropanoyl-CoA <=> 4-Hydroxy-3-methoxy-benzaldehyde + Acetyl-CoA (R05773, EC 4.1.2.61). Catalysed by feruloyl-CoA hydratase/lyase: BBC0122_015010.

Compounds on the reference map, across all species
Acetyl-CoA; Phosphoenolpyruvate; L-Tryptophan; L-Phenylalanine; Malonyl-CoA; Anthranilate; Benzoate; Cholesterol; p-Coumaroyl-CoA; Chorismate; Prephenate; Caffeoyl-CoA; Feruloyl-CoA; trans-Cinnamate; Shikimate; 2-Methylpropanoyl-CoA; Squalene; 4-Hydroxy-3-methoxy-benzaldehyde; Salicylate; (S)-2,3-Epoxysqualene; Caffeate; Ferulate; Ephedrine; Camptothecin; (+)-(1S,2S)-Pseudoephedrine; N-Methylanthranilate; 3-alpha(S)-Strictosidine; (R)-2-Methylimino-1-phenylpropan-1-ol; N-Acetylanthranilate; Cinchonine; Solanidine; Capsaicin; 4-Hydroxy-3-methoxyphenyl-beta-hydroxypropanoyl-CoA; D-Cathine; Cathinone; Euphol; Hopane-29-acetate; Azadirachtin A; Cucurbitacin B; Cucurbitacin C; Cucurbitacin D; Cucurbitacin E; Cucurbitacin I; Acronycine; Dictamnine; Melicopicine; Peganine; Rutacridone; Skimmianine; Solanine; Tomatidine; Tomatine; Cinchonidine; N-Methylanthraniloyl-CoA; 1,3-Dihydroxy-N-methylacridone; Vanillylamine; 4-Hydroxy-2-quinolone; (-)-Norephedrine; Platydesmine; Pumiloside; Strictosamide; Deoxypumiloside; Cinchoninone; Cinchonamine; Corynantheal; Pyruvophenone; 8-Methyl-6-nonenoic acid; Cucurbitadienol; 11-Oxocucurbitadienol; (6E)-8-Methylnon-6-enoyl-CoA; 19-Hydroxycucurbitadienol; 19,25-Dihydroxycucurbitadienol; Deacetylcucurbitacin C; 11-Carbonyl-20beta-hydroxycucurbitadienol; 11-Carbonyl-2beta,20beta-dihydroxycucurbitadienol; 22-Hydroxycholesterol; 22,26-Dihydroxycholesterol; 16alpha,22,26-Trihydroxycholesterol

Related pathways
- Glycolysis / Gluconeogenesis; Phenylalanine, tyrosine and tryptophan biosynthesis
